2699836.3 (emmamglass/ProbioticsAndWomensHealth), a genome-scale metabolic model of Staphylococcus roterodami: subsystems with one or two reactions
The model file names no subsystems; reactions are grouped by the subsystem or pathway that their identifiers have in BiGG, VMH, KEGG or MetaCyc, so a group may be only a fragment of its pathway.
Identifiers like cale:FDN13_06220 are KEGG genes, often of other species, which seem to stand in for this genome's matching genes.

1. Phosphoenolpyruvate:glycerone phosphotransferase, EC 2.7.1.121
   Phosphoenolpyruvate + Glycerone → Pyruvate + Glycerone-phosphate  (cytosol)
   Genes: cale:FDN13_06220 or suh:SAMSHR1132_05980 or suh:SAMSHR1132_05960 or suh:SAMSHR1132_05970 or cai:Caci_1098
Subsystem: glycerol degradation V

1. Propionate--Coa Ligase, EC 6.2.1.1, 6.2.1.17
   ATP + CoA + Propionate → Propionyl-CoA + PPi + AMP + H+  (cytosol)
   Genes: suh:SAMSHR1132_15830 or suh:SAMSHR1132_24240 or lok:Loa_02491
Subsystem: beta-alanine biosynthesis II

1. D-Arabinose-5-Phosphate Aldose-Ketose-Isomerase, EC 5.3.1.13
   D-Ribulose5-phosphate ⇌ D-Arabinose5-phosphate  (cytosol)
   Genes: sgy:Sgly_1598
Subsystem: superpathway of (Kdo)2-lipid A biosynthesis

1. Transketolase, Putative, EC 2.2.1.1
   D-fructose-6-phosphate + Glyceraldehyde3-phosphate ⇌ D-Xylulose5-phosphate + D-Erythrose4-phosphate  (cytosol)
   Genes: apv:Apar_0129 or suh:SAMSHR1132_11870 or sauc:CA347_94 or sauc:CA347_93
2. Sedoheptulose 1,7-Bisphosphate D-Glyceraldehyde-3-Phosphate-Lyase, EC 4.1.2.-, 4.1.2.13
   D-Erythrose4-phosphate + Glycerone-phosphate ⇌ Sedoheptulose 1,7-bisphosphate  (cytosol)
   Genes: sau:SA1927 or sau:SA2399
Subsystem: Carbon fixation in photosynthetic organisms

1. Glutathione: 15-HPETE oxidoreductase, EC 1.11.1.9
   2 GSH + 15(S)-HPETE → Oxidized glutathione + 15(S)-HETE + H2O  (cytosol)
   Genes: suh:SAMSHR1132_24370 or suh:SAMSHR1132_11470
2. Glutathione: 5-HPETE oxidoreductase, EC 1.11.1.9
   5(S)-HPETE + 2 GSH → 5-HETE + H2O + Oxidized glutathione  (cytosol)
   Genes: suh:SAMSHR1132_24370 or suh:SAMSHR1132_11470
Subsystem: Arachidonic acid metabolism

1. N-(5-Amino-5-Carboxypentanoyl)-L-Cysteinyl-D-Valine Synthase, EC 6.3.2.26
   L-Valine + L-2-Aminoadipate + H2O + 3 ATP + L-Cysteine → ACV + 3 PPi + 3 AMP + 6 H+  (cytosol)
   Genes: amyy:YIM_39185
Subsystem: Penicillin and cephalosporin biosynthesis

1. CTP:3-deoxy-D-manno-octulosonate cytidylyltransferase, EC 2.7.7.38
   KDO + CTP → CMP-KDO + PPi + H+  (cytosol)
   Genes: lyj:FKV23_08795
2. Udp-2,3-Bis(3-Hydroxytetradecanoyl)Glucosamine:2,3-Bis-(3-Hydroxytetradecanoyl)-Alpha-D-Glucosaminyl-1-Phosphate 2,3-Bis(3-Hydroxytetradecanoyl)-Glucosaminyltransferase, EC 2.4.1.182
   UDP-2,3-bis(3-hydroxytetradecanoyl)glucosamine + Lipid X ⇌ Lipid A disaccharide + UDP  (cytosol)
   Genes: bacc:BRDCF_p905
Subsystem: Lipopolysaccharide biosynthesis

1. ATP:molybdopterin adenylyltransferase, EC 2.7.7.75
   Molybdopterin + ATP ⇌ 5'-O-{[({[(5aR,8R,9aR)-2-amino-4-oxo-6-sulfanyl-7-sulfido-3,5,5a,8,9a,10-hexahydro-4H-pyrano[3,2-g]pteridin-8-yl]methoxy}phosphinato)oxy]phosphinato}adenosine + PPi  (cytosol)
   Genes: suh:SAMSHR1132_21000
2. Adenylyl-Molybdopterin:Molybdate Molybdate Transferase (Amp-Forming), EC 2.10.1.1
   Molybdate + 5'-O-{[({[(5aR,8R,9aR)-2-amino-4-oxo-6-sulfanyl-7-sulfido-3,5,5a,8,9a,10-hexahydro-4H-pyrano[3,2-g]pteridin-8-yl]methoxy}phosphinato)oxy]phosphinato}adenosine + H+ ⇌ Mo-molybdopterin + H2O + AMP  (cytosol)
   Genes: suh:SAMSHR1132_20980 or iva:Isova_2221 or aai:AARI_04680
Subsystem: molybdenum cofactor biosynthesis

1. D-Ribose Pyranase, EC 5.-.-.-, 5.4.99.-, 5.4.99.62
   Ribose ⇌ beta-D-Ribofuranose  (cytosol)
   Genes: suh:SAMSHR1132_02360
Subsystem: ribose phosphorylation

1. rxn07573, EC 1.1.1.-
   3-Oxostearoyl-CoA + NADPH + H+ ⇌ 3-Hydroxystearoyl-CoA + NADP  (cytosol)
   Genes: suh:SAMSHR1132_11230 or orh:Ornrh_2321 or sac:SACOL1245 or dte:Dester_1016 or amr:AM1_6363
Subsystem: Biosynthesis of unsaturated fatty acids

1. 1-deoxy-1-imino-D-erythrose 4-phosphate synthase, EC 2.2.1.1
   ribose-5-phosphate + Aminofructose 6-phosphate ⇌ Iminoerythrose 4-phosphate + Sedoheptulose7-phosphate  (cytosol)
   Genes: apv:Apar_0129 or suh:SAMSHR1132_11870 or sauc:CA347_94 or sauc:CA347_93
2. rxn04448, EC 4.2.1.144
   AminoDHS → AHBA + H2O + H+  (cytosol)
   Genes: bfm:BP422_10115
Subsystem: Biosynthesis of ansamycins

1. Glu-Trna(Gln):L-Glutamine Amido-Ligase(Adp-Forming), EC 6.3.5.7
   Glu-tRNA(Gln) + H2O + ATP + L-Glutamine ⇌ Gln-tRNA(Gln) + ADP + Phosphate + L-Glutamate + H+  (cytosol)
   Genes: sau:SA1715 or sau:SA1717 or suh:SAMSHR1132_17450
2. Asp-tRNA(Asn):L-glutamine amido-ligase (ADP-forming), EC 6.3.5.6
   Asn-tRNA(Asn) + ADP + Phosphate + L-Glutamate + 2 H+ ⇌ Asp-tRNA(Asn) + H2O + ATP + L-Glutamine  (cytosol)
   Genes: sau:SA1715 or sau:SA1717 or suh:SAMSHR1132_17450
Subsystem: Aminoacyl-tRNA biosynthesis

1. 3-methylcrotonyl-CoA:acetyl-CoA C-acyltransferase, EC 2.3.1.-, 2.3.1.16
   5-Methyl-3-oxo-4-hexenoyl-CoA + CoA ⇌ Dimethylacryloyl-CoA + Acetyl-CoA  (cytosol)
   Genes: suh:SAMSHR1132_01960
2. 7-methyl-3-oxo-6-octenoyl-CoA:acetyl-CoA C-acyltransferase, EC 2.3.1.-, 2.3.1.16
   7-Methyl-3-oxo-6-octenoyl-CoA + CoA ⇌ 5-Methylhex-4-enoyl-CoA + Acetyl-CoA  (cytosol)
   Genes: suh:SAMSHR1132_01960
Subsystem: Geraniol degradation

1. R05506, EC 2.3.1.-, 2.3.1.16
   Benzoyl acetyl-CoA + CoA ⇌ Benzoyl-CoA + Acetyl-CoA  (cytosol)
   Genes: suh:SAMSHR1132_01960
Subsystem: Ethylbenzene degradation

1. Itaconate--CoA ligase (ADP-forming), EC 6.2.1.5
   Itaconate + ATP + CoA ⇌ Itaconyl-CoA + ADP + Phosphate  (cytosol)
   Genes: sau:SA1089 or suh:SAMSHR1132_10880
Subsystem: C5-Branched dibasic acid metabolism

1. ATP:lipoate adenylyltransferase, EC 2.7.7.63
   (R)-Lipoic acid + ATP → PPi + Lipoyl-AMP  (cytosol)
   Genes: sam:MW0908 or elm:ELI_1701 or suh:SAMSHR1132_03010 or chy:CHY_0495
2. rxn07585, EC 2.7.7.63
   Lipoyl-AMP + Apoprotein ⇌ Protein N6-(lipoyl)lysine + AMP + 2 H+  (cytosol)
   Genes: sam:MW0908 or elm:ELI_1701 or suh:SAMSHR1132_03010 or chy:CHY_0495
Subsystem: Lipoic acid metabolism

1. Sulfatide sulfohydrolase, EC 3.1.6.1, 3.1.6.8
   Sulfatide + H2O ⇌ Sulfate + H+ + Cerebroside  (cytosol)
   Genes: vir:X953_15095
2. Acylneuraminyl hydrolase, EC 3.2.1.18
   Cerebroside + 5-acetamido-3,5-dideoxy-D-glycero-beta-D-galacto-non-2-ulopyranosonate ⇌ GM4 + H2O  (cytosol)
   Genes: smb:smi_0601
Subsystem: Sphingolipid metabolism

1. R07385, EC 3.1.4.4
   Plasmenylethanolamine + H2O ⇌ Aminoethanol + 2-Acyl-1-(1-alkenyl)-sn-glycero-3-phosphate + H+  (cytosol)
   Genes: tbd:Tbd_1474
2. Plasmenylethanolamine ethanolamine phosphohydrolase, EC 3.1.4.3
   H2O + Plasmenylethanolamine ⇌ 1-Alkenyl-2-acylglycerol + H+ + Phosphoethanolamine  (cytosol)
   Genes: sug:SAPIG2059
Subsystem: Ether lipid metabolism

1. epsilon-Caprolactone lactonohydrolase, EC 3.1.1.-, 3.1.1.17
   2-Oxepanone + H2O → 6-Hydroxyhexanoate + H+  (cytosol)
   Genes: cbw:RR42_s1723 or lyg:C1N55_02070 or lmoi:VV02_08280 or seq:SZO_15360 or lmoi:VV02_16325
2. N-cyclohexylformamide hydro-lyase, EC 4.2.1.103
   N-Cyclohexylformamide + H+ ⇌ Cyclohexyl isocyanide + H2O  (cytosol)
   Genes: bdf:WI26_18185
Subsystem: Caprolactam degradation

1. Pyruvate Dehydrogenase, EC 1.2.1.-, 1.2.1.M10, 1.2.4.1
   NAD + CoA + Pyruvate ⇌ NADH + CO2 + Acetyl-CoA  (cytosol)
   Genes: suh:SAMSHR1132_09400 or suh:SAMSHR1132_13590 or sau:SA0946 or suh:SAMSHR1132_09420 or suh:SAMSHR1132_09410
Subsystem: pyruvate fermentation to acetate and lactate I

1. Alcohol:Nad+ Oxidoreductase, EC 1.1.1.1
   (2-Naphthyl)methanol + NAD ⇌ 2-Naphthaldehyde + NADH + H+  (cytosol)
   Genes: sauc:CA347_621 or suh:SAMSHR1132_01220 or reh:H16_B1699 or efa:EF0111
2. 1-Hydroxymethylnaphthalene:Nad+ Oxidoreductase, EC 1.1.1.1
   1-Naphthalenemethanol + NAD ⇌ 1-Naphthaldehyde + NADH + H+  (cytosol)
   Genes: sauc:CA347_621 or suh:SAMSHR1132_01220 or reh:H16_B1699 or efa:EF0111
Subsystem: Naphthalene degradation

1. Retinol Dehydrogenase, EC 1.1.1.1, 1.1.1.105
   Retinol + NAD ⇌ Retinal + NADH + H+  (cytosol)
   Genes: sauc:CA347_621 or reh:H16_B1699 or efa:EF0111
Subsystem: Retinol metabolism

1. R06113, EC 3.2.1.122, 3.2.1.93
   H2O + Trehalose 6-phosphate ⇌ beta-D-Glucose + beta-D-Glucose 6-phosphate  (cytosol)
   Genes: sar:SAR0474
Subsystem: trehalose degradation I (low osmolarity)

1. S-Adenosyl-L-Methionine:Dtdp-3-Amino-3,4,6-Trideoxy-Alpha-D-Glucopyranose 3-N,N-Dimethyltransferase, EC 2.1.1.234
   dTDP-3-amino-3,4,6-trideoxy-alpha-D-glucose + 2 S-Adenosyl-L-methionine → dTDP-alpha-D-desosamine + 2 S-Adenosyl-homocysteine + 2 H+  (cytosol)
   Genes: ag:AAG13912
Subsystem: Polyketide sugar unit biosynthesis

1. O3-Acetyl-L-serine acetate-lyase (adding hydrogen sulfide), EC 2.5.1.47
   O-Acetyl-L-serine + Selenide ⇌ Selenocysteine + Acetate  (cytosol)
   Genes: sesp:BN6_39490 or pfla:Pflav_073950 or eth:CK496_01930 or suh:SAMSHR1132_04570
Subsystem: superpathway of seleno-compound metabolism

1. FMN reductase, EC 1.5.1.-, 1.5.1.29, 1.5.1.38
   NADPH + FMN + H+ ⇌ FMNH2 + NADP  (cytosol)
   Genes: suh:SAMSHR1132_03540 or ava:Ava_2443 or suj:SAA6159_00314
Subsystem: Butirosin and neomycin biosynthesis

1. GDPmannose:dolichyl-phosphate O-beta-D-mannosyltransferase, EC 2.4.1.83
   GDP-mannose + Dolichyl phosphate + H+ ⇌ Dolichyl phosphate D-mannose + GDP  (cytosol)
   Genes: naa:Nps_03320
Subsystem: N-Glycan biosynthesis

1. Udp-N-Acetyl-D-Glucosamine:Undecaprenyl-Phosphate N-Acetyl-D-Glucosamine Phosphotransferase, EC 2.7.8.33
   UDP-N-acetylglucosamine + Undecaprenylphosphate ⇌ Undecaprenyl diphospho N-acetyl-glucosamine + UMP  (cytosol)
   Genes: suh:SAMSHR1132_06920
Subsystem: enterobacterial common antigen biosynthesis

1. Atp:3'-Dephospho-Coa 5-Triphosphoribosyltransferase, EC 2.4.2.52, 2.7.8.25
   ATP + Dephospho-CoA ⇌ 2'-(5''-triphosphoribosyl)-3'-dephospho-CoA + Adenine  (cytosol)
   Genes: auh:AWM75_07060
Subsystem: citrate lyase activation

1. Estrone 3-sulfate sulfohydrolase, EC 3.1.6.1, 3.1.6.2
   Estrone 3-sulfate + H2O → Estrone + Sulfate + H+  (cytosol)
   Genes: vir:X953_15095
Subsystem: Steroid hormone biosynthesis

1. 4-amino-5-aminomethyl-2-methylpyrimidine aminohydrolase, EC 3.5.99.2
   NH3 + Toxopyrimidine → (4-amino-2-methylpyrimidin-5-yl)methanaminium + H2O + H+  (cytosol)
   Genes: suh:SAMSHR1132_19180
Subsystem: base-degraded thiamine salvage

1. 2-Oxoglutarate dehydrogenase complex, EC 1.2.1.M9, 1.2.4.2, 1.8.1.4
   NAD + CoA + 2-Oxoglutarate ⇌ NADH + CO2 + Succinyl-CoA  (cytosol)
   Genes: suh:SAMSHR1132_13590 or sau:SA0946 or suh:SAMSHR1132_12540 or suh:SAMSHR1132_12530
Subsystem: superpathway of cytosolic glycolysis (plants), pyruvate dehydrogenase and TCA cycle

1. Atech2, EC 4.2.1.119, 4.2.1.17, 4.2.1.55
   3-Hydroxybutanoyl-CoA ⇌ H2O + Crotonyl-CoA  (cytosol)
   Genes: dex:HWD60_13890
Subsystem: unsaturated, even numbered fatty acid beta-oxidation

1. Beta-D-Glucosyl-2-Coumarinate Glucohydrolase, EC 3.2.1.21
   beta-D-Glucosyl-2-coumarinate + H2O ⇌ 2-Coumarinate + beta-D-Glucose  (cytosol)
   Genes: mfol:DXT68_14260
2. S-Adenosyl-L-Methionine:Caffeoyl-Coa 3-O-Methyltransferase, EC 2.1.1.104
   5-Hydroxyferuloyl-CoA + S-Adenosyl-L-methionine ⇌ Sinapoyl-CoA + S-Adenosyl-homocysteine + H+  (cytosol)
   Genes: bce:BC4378
Subsystem: Phenylpropanoid biosynthesis

1. Acyl-Coa Oxidase, EC 1.3.3.6
   O2 + Hexanoyl-CoA → H2O2 + (2E)-Hexenoyl-CoA  (cytosol)
   Genes: acac:EYQ97_11995 or csh:Closa_3930
Subsystem: fatty acid beta-oxidation II (peroxisome)

1. Farnesyl-diphosphate:farnesyl-diphosphate farnesyltransferase, EC 2.5.1.-, 2.5.1.103, 2.5.1.21
   2 Farnesyldiphosphate → PPi + H+ + Presqualene diphosphate  (cytosol)
   Genes: suj:SAA6159_02458
Subsystem: Steroid biosynthesis

1. Androsta-1,4-Diene-3,17-Dione,Nadh:Oxygen Oxidoreductase (9Alpha-Hydroxylating), EC 1.14.13.142
   1,4-Androstadiene-3,17-dione + NADH + O2 + H+ → 9alpha-Hydroxyandrosta-1,4-diene-3,17-dione + H2O + NAD  (cytosol)
   Genes: pve:UC34_06905
Subsystem: Steroid degradation

1. Propanoyl-Coa:Nadp+ 2-Oxidoreductase, Nucleus, EC 1.3.1.-, 1.3.1.84
   NADP + Propionyl-CoA ⇌ NADPH + H+ + Acrylyl-CoA  (cytosol)
   Genes: sav:SAV2370
Subsystem: Carbon fixation pathways in prokaryotes

1. acetyl-CoA:demethylphosphinothricin N-acetyltransferase, EC 2.3.1.-, 2.3.1.183
   Demethylphosphinothricin + Acetyl-CoA ⇌ N-Adpt + CoA + H+  (cytosol)
   Genes: mmw:Mmwyl1_0493
Subsystem: Phosphonate and phosphinate metabolism

1. D-Lysine:2-oxocarboxylate aminotransferase, EC 2.6.1.21
   D-Lysine + 2-Oxo acid ⇌ 2-Oxo-6-aminocaproate + D-Amino acid  (cytosol)
   Genes: suh:SAMSHR1132_16000
2. L-2-Aminoadipate-6-semialdehyde:NAD+ 6-oxidoreductase, EC 1.2.1.31
   2-Aminoadipate 6-semialdehyde + H2O + NAD ⇌ NADH + 2 H+ + L-2-Aminoadipate  (cytosol)
Subsystem: Lysine degradation

1. 5-fluoromuconolactone lactonohydrolase, EC 3.1.1.45
   5-Fluoromuconolactone + H2O ⇌ F- + 2 H+ + Maleylacetate  (cytosol)
   Genes: dpg:DESPIGER_0862
2. 4-fluoromuconolactone lactonohydrolase, EC 3.1.1.45
   4-Fluoromuconolactone + H2O ⇌ 2 H+ + F- + Maleylacetate  (cytosol)
   Genes: dpg:DESPIGER_0862
Subsystem: Fluorobenzoate degradation

1. Dienelactone Hydrolase, EC 3.1.1.45
   2-Chloro-5-methyl-cis-dienelactone + H2O ⇌ 2-Chloro-5-methylmaleylacetate + H+  (cytosol)
   Genes: dpg:DESPIGER_0862
2. Dienelactone Hydrolase, EC 3.1.1.45
   3-Chloro-2-methylmaleylacetate + H+ → 3-Chloro-2-methyldienelactone + H2O  (cytosol)
   Genes: dpg:DESPIGER_0862
Subsystem: Toluene degradation

1. 4-Hydroxy-2-Oxo-Heptandioate Succinate Semialdehyde-Lyase (Pyruvate-Forming), EC 4.1.2.-, 4.1.2.52
   4-Hydroxy-2-ketopimelate ⇌ Pyruvate + 4-Oxobutanoate  (cytosol)
   Genes: pol:Bpro_4781
Subsystem: 4-hydroxyphenylacetate degradation

1. Hydroxymethylglutaryl Coa Synthase, Mitochondrial, EC 2.3.3.10, 4.1.3.5
   H2O + Acetyl-CoA + Acetoacetyl-CoA → CoA + H+ + HMG-CoA  (cytosol)
   Genes: suh:SAMSHR1132_23660
Subsystem: Synthesis and degradation of ketone bodies

1. Trans-Rxn0-239.Cp
   Nitrite [extracellular] + Nitrate [extracellular] ⇌ Nitrite [cytosol] + Nitrate [cytosol]
Subsystem: nitrate reduction I (denitrification)

1. RXN-9458.ce
   2 Fe2+ [extracellular] ⇌ 2 Fe2+ [cytosol]
Subsystem: iron reduction and absorption